Organism: Citrus sinensis
Source: PlantRegMap (part 4 of 4)
Method: promoter scan with the factor's binding motif, no further support

Genes with the motif in their promoter, continued:
orange1.1g026648m.g

Regulon: orange1.1g018368m.g targets
